Organism: Bucco capensis. Proteins placed by automatic annotation (unreviewed entries).

Member: diphosphomevalonate decarboxylase (EC 4.1.1.33). Genes: Mvd (BUCCAP_R07767, A0A7K9ICE6)
  (R)-5-diphosphomevalonate + ATP = isopentenyl diphosphate + ADP + CO2 + phosphate [RHEA:23732]
Member: 7-dehydrocholesterol reductase (EC 1.3.1.21). Genes: Dhcr7 (BUCCAP_R07048, A0A7K9HYK6)
  cholesterol + NADP(+) = 7-dehydrocholesterol + NADPH + H(+) [RHEA:23984]
  7-dehydrodesmosterol + NADPH + H(+) = desmosterol + NADP(+) [RHEA:46740]
Member: Delta(14)-sterol reductase (EC 1.3.1.70). Genes: Lbr (BUCCAP_R10174, A0A7K9HUU0)
  5alpha-cholest-8,14-dien-3beta-ol + NADPH + H(+) = 5alpha-cholest-8-en-3beta-ol + NADP(+) [RHEA:46456]
  4,4-dimethyl-5alpha-cholesta-8,24-dien-3beta-ol + NADP(+) = 4,4-dimethyl-5alpha-cholesta-8,14,24-trien-3beta-ol + NADPH + H(+) [RHEA:18561]
  4,4-dimethyl-8,14-cholestadien-3beta-ol + NADPH + H(+) = 4,4-dimethyl-5alpha-cholest-8-en-3beta-ol + NADP(+) [RHEA:46812]

Pathway: cholesterol biosynthesis (steroid biosynthesis) in Bucco capensis.
